Biosynthesis of unsaturated fatty acids - Streptomyces parvulus
KEGG pathway spav01040
Organism: Streptomyces parvulus (Prokaryotes > Bacteria > Actinomycetota > Streptomyces)
Derived from the reference map by orthology, which does not show that the pathway is active here.
Class: Metabolism > Lipid metabolism

Reactions
- Palmitoyl-CoA => Hexadecanoic acid. Palmitoyl-CoA + H2O <=> CoA + Hexadecanoic acid (R01274, EC 3.1.2.20). Catalysed by acyl-CoA thioesterase II: Spa2297_04125, Spa2297_11740.
- Octadecanoyl-[acyl-carrier protein] => Oleoyl-[acyl-carrier protein]. Octadecanoyl-[acyl-carrier protein] + 2 Reduced ferredoxin + Oxygen + 2 H+ <=> Oleoyl-[acyl-carrier protein] + 2 Oxidized ferredoxin + 2 H2O (R03370, EC 1.14.19.2). Catalysed by acyl-[acyl-carrier protein] desaturase: Spa2297_26580, Spa2297_27955.
- Stearoyl-CoA => Oleoyl-CoA. Stearoyl-CoA + 2 Ferrocytochrome b5 + Oxygen + 2 H+ <=> Oleoyl-CoA + 2 Ferricytochrome b5 + 2 H2O (R02222, EC 1.14.19.1). Catalysed by stearoyl-CoA desaturase (Delta-9 desaturase): Spa2297_13580.
- Palmitoyl-CoA => Palmitoleoyl-CoA. Palmitoyl-CoA + 2 Ferrocytochrome b5 + Oxygen + 2 H+ <=> Palmitoleoyl-CoA + 2 Ferricytochrome b5 + 2 H2O (R12173, EC 1.14.19.1). Catalysed by stearoyl-CoA desaturase (Delta-9 desaturase): Spa2297_13580.
